1 > 1 > 1 > 4 > 9
Solanum tuberosum, MapMan bin assignment (Mercator4 v7, UniTato)

Identifier: 1.1.1.4.9
Parent bin: Photosynthesis > photophosphorylation > photosystem II > repair and reassembly cycle

Genes assigned to this bin (1):
- Soltu.DM.04G036440
